Entner-Doudoroff pathway in Aerophototrophica crusticola

Class: Carbohydrate metabolism. Proteins placed by automatic annotation (unreviewed entries).

Member: phosphogluconate dehydratase (EC 4.2.1.12). Genes: edd (HHL28_01895, A0A858R3M0)
  6-phospho-D-gluconate = 2-dehydro-3-deoxy-6-phospho-D-gluconate + H2O [RHEA:17277]
